Organism: Tripterygium wilfordii
Source: MapMan bin assignment (PLAZA 5.0)

Genes assigned to this bin (8):
TWI09G0884, TWI36G0532, TWI38G1658, TWI56G0644, TWI63G0092, TWI73G0802, TWI77G0107, TWI79G0164

MapMan bin: Protein modification > phosphorylation > protein serine/threonine phosphatase superfamily > PPP Fe-Zn-dependent phosphatase families > PP1-class phosphatase
Identifier: 18.4.25.1.1
Parent bin: Protein modification > phosphorylation > protein serine/threonine phosphatase superfamily > PPP Fe-Zn-dependent phosphatase families
